MapMan bin: Solute transport > carrier-mediated transport > CDF superfamily > CaCA family > cation exchanger (NCL/EF-CAX-type)
Species: Chondrus crispus
Database: MapMan bin assignment (Mercator4 X4, Ensembl Plants 39)
Identifier: 24.2.9.1.4
Parent bin: Solute transport > carrier-mediated transport > CDF superfamily > CaCA family

Genes assigned to this bin (1):
- CHC_T00000290001 (hypothetical protein)
